Glyoxylate and dicarboxylate metabolism - Ornithinimicrobium avium
KEGG pathway orn00630
Organism: Ornithinimicrobium avium (Prokaryotes > Bacteria > Actinomycetota > Ornithinimicrobium)
Projected from a reference pathway through KEGG orthologs, so not all of it need apply to this organism.
Class: Metabolism > Carbohydrate metabolism

[Glyoxylate cycle (module M00012, complete in this genome)]
Step 1: Acetyl-CoA + Oxaloacetate <=> Citrate. Citrate + CoA <=> Acetyl-CoA + H2O + Oxaloacetate (R00351, EC 2.3.3.1). Catalysed by citrate synthase: DV701_17310, DV701_08245, DV701_08250.
Step 2: Citrate <=> cis-Aconitate. Citrate <=> cis-Aconitate + H2O (R01325, EC 4.2.1.3). Catalysed by aconitate hydratase A / 2-methylisocitrate dehydratase: DV701_03835.
Step 3: cis-Aconitate <=> Isocitrate. Isocitrate <=> cis-Aconitate + H2O (R01900, EC 4.2.1.3). Catalysed by aconitate hydratase A / 2-methylisocitrate dehydratase: DV701_03835.
Step 4: Isocitrate => Glyoxylate. Isocitrate <=> Succinate + Glyoxylate (R00479, EC 4.1.3.1). Catalysed by isocitrate/methylisocitrate lyase: DV701_00585.
Step 5: Acetyl-CoA + Glyoxylate <=> (S)-Malate. (S)-Malate + CoA <=> Acetyl-CoA + H2O + Glyoxylate (R00472, EC 2.3.3.9). Catalysed by malate synthase: aceB (DV701_01145), DV701_00580.
Step 6: (S)-Malate <=> Oxaloacetate. (S)-Malate + NAD+ <=> Oxaloacetate + NADH + H+ (R00342, EC 1.1.1.37). Catalysed by malate dehydrogenase: DV701_17735.

[Propanoyl-CoA metabolism, propanoyl-CoA => succinyl-CoA (module M00741, partly present)]
Step 1: Propanoyl-CoA => (S)-Methylmalonyl-CoA. ATP + Propanoyl-CoA + HCO3- <=> ADP + Orthophosphate + (S)-Methylmalonyl-CoA (R01859, EC 6.4.1.3). Catalysed by acetyl-CoA/propionyl-CoA/long-chain acyl-CoA carboxylase, biotin carboxylase, biotin carboxyl carrier protein: DV701_17900; propionyl-CoA/long-chain acyl-CoA carboxylase carboxyl transferase subunit: DV701_06720.
Step 2: (S)-Methylmalonyl-CoA => (R)-Methylmalonyl-CoA. (R)-Methylmalonyl-CoA <=> (S)-Methylmalonyl-CoA (R02765, EC 5.1.99.1). Catalysed by methylmalonyl-CoA/ethylmalonyl-CoA epimerase: mce (DV701_08200).
Step 3: (R)-Methylmalonyl-CoA <=> Succinyl-CoA (R00833, EC 5.4.99.2). Catalysed by methylmalonyl-CoA mutase, N-terminal domain: DV701_11135, DV701_17765, DV701_11555; methylmalonyl-CoA mutase, C-terminal domain: DV701_11550.

[Further reactions]
  Acetyl-CoA => Acetoacetyl-CoA. 2 Acetyl-CoA <=> CoA + Acetoacetyl-CoA (R00238, EC 2.3.1.9). Catalysed by acetyl-CoA C-acetyltransferase: DV701_15445, DV701_16675, DV701_02870, DV701_08190.
  Acetoacetyl-CoA => (R)-3-Hydroxybutanoyl-CoA. (R)-3-Hydroxybutanoyl-CoA + NADP+ <=> Acetoacetyl-CoA + NADPH + H+ (R01977, EC 1.1.1.36). Catalysed by acetoacetyl-CoA reductase: DV701_06395.
  (2S)-Ethylmalonyl-CoA <=> (2R)-Ethylmalonyl-CoA (R09979, EC 5.1.99.1). Catalysed by methylmalonyl-CoA/ethylmalonyl-CoA epimerase: mce.
  2-Phosphoglycolate => Glycolate. 2-Phosphoglycolate + H2O <=> Glycolate + Orthophosphate (R01334, EC 3.1.3.18). Catalysed by phosphoglycolate phosphatase: DV701_13055.
  Glycolate + Oxygen <=> Glyoxylate + Hydrogen peroxide (R00475, EC 1.1.3.15). Catalysed by glycolate dehydrogenase FAD-linked subunit: DV701_03020, DV701_01140, DV701_06930; glycolate dehydrogenase iron-sulfur subunit: DV701_01130.
  Hydrogen peroxide => Oxygen. 2 Hydrogen peroxide <=> Oxygen + 2 H2O (R00009, EC 1.11.1.6). Catalysed by catalase: DV701_01710.
  Glycine => L-Serine. 5,10-Methylenetetrahydrofolate + Glycine + H2O <=> Tetrahydrofolate + L-Serine (R00945, EC 2.1.2.1). Catalysed by glycine hydroxymethyltransferase: DV701_08320, DV701_04060.
  Glycine => Ammonia. Glycine + Tetrahydrofolate + NAD+ <=> 5,10-Methylenetetrahydrofolate + Ammonia + CO2 + NADH + H+ (R01221, EC 1.4.1.27). Catalysed by glycine cleavage system P protein (glycine dehydrogenase): gcvP (DV701_03095); dihydrolipoyl dehydrogenase: lpdA (DV701_05300), lpdA (DV701_08980); glycine cleavage system T protein (aminomethyltransferase): gcvT (DV701_05285); glycine cleavage system H protein: gcvH (DV701_03120).
  Formate <=> CO2. Formate + NAD+ <=> H+ + CO2 + NADH (R00519, EC 1.17.1.9). Catalysed by formate dehydrogenase major subunit: DV701_10825, DV701_10830; formate dehydrogenase iron-sulfur subunit: DV701_10820.
  2-Oxoglutarate + Glyoxylate => 2-Hydroxy-3-oxoadipate. 2-Hydroxy-3-oxoadipate + CO2 <=> 2-Oxoglutarate + Glyoxylate (R00474, EC 2.2.1.5). Catalysed by multifunctional 2-oxoglutarate metabolism enzyme: DV701_08380.
  Glycolate => Glyoxylate. Glycolate + Acceptor <=> Glyoxylate + Reduced acceptor (R00476, EC 1.1.99.14). Catalysed by glycolate dehydrogenase FAD-linked subunit: DV701_03020, DV701_01140, DV701_06930; glycolate dehydrogenase iron-sulfur subunit: DV701_01130.
  L-Glutamate => L-Glutamine. ATP + L-Glutamate + Ammonia <=> ADP + Orthophosphate + L-Glutamine (R00253, EC 6.3.1.2). Catalysed by glutamine synthetase: glnA (DV701_05370), DV701_01685.
  D-Glycerate <=> 2-Hydroxy-3-oxopropanoate. D-Glycerate + NAD+ <=> 2-Hydroxy-3-oxopropanoate + NADH + H+ (R01745, EC 1.1.1.60). Catalysed by 2-hydroxy-3-oxopropionate reductase: DV701_08395.
  D-Glycerate <=> 2-Hydroxy-3-oxopropanoate. D-Glycerate + NADP+ <=> 2-Hydroxy-3-oxopropanoate + NADPH + H+ (R01747, EC 1.1.1.60). Catalysed by 2-hydroxy-3-oxopropionate reductase: DV701_08395.
  D-Glycerate => 2-Phospho-D-glycerate. D-Glycerate + ATP <=> 2-Phospho-D-glycerate + ADP (R08572, EC 2.7.1.165). Catalysed by glycerate 2-kinase: DV701_05240, DV701_09505.
  Acetate => Acetyl-CoA. ATP + Acetate + CoA <=> AMP + Diphosphate + Acetyl-CoA (R00235, EC 6.2.1.1). Catalysed by acetyl-CoA synthetase: acs (DV701_10840), DV701_11000, DV701_10090.
  meso-Tartaric acid <=> 2-Hydroxy-3-oxosuccinate. meso-Tartaric acid + NAD+ <=> 2-Hydroxy-3-oxosuccinate + NADH + H+ (R02545, EC 1.1.1.93). Catalysed by tartrate dehydrogenase/decarboxylase / D-malate dehydrogenase: DV701_04755.
  (R,R)-Tartaric acid <=> 2-Hydroxy-3-oxosuccinate. (R,R)-Tartaric acid + NAD+ <=> 2-Hydroxy-3-oxosuccinate + NADH + H+ (R06180, EC 1.1.1.93). Catalysed by tartrate dehydrogenase/decarboxylase / D-malate dehydrogenase: DV701_04755.

[Compounds on the reference map, across all species]
Oxygen; CO2; Ammonia; Pyruvate; Acetyl-CoA; L-Glutamate; 2-Oxoglutarate; Hydrogen peroxide; Acetate; Oxaloacetate; Glycine; Succinate; Glyoxylate; Formate; L-Glutamine; L-Serine; Succinyl-CoA; Propanoyl-CoA; Glycerone phosphate; Butanoyl-CoA; (S)-Malate; Citrate; Glycolate; Hydroxypyruvate; 3-Phospho-D-glycerate; Oxalate; D-Glycerate; Glycolaldehyde; Isocitrate; Oxalyl-CoA; Acetoacetyl-CoA; cis-Aconitate; meso-Tartaric acid; 2-Phospho-D-glycerate; (S)-Methylmalonyl-CoA; Formyl-CoA; Crotonoyl-CoA; Pentanoyl-CoA; (R,R)-Tartaric acid; Dihydroxyfumarate; 2-Phosphoglycolate; 4-Hydroxy-2-oxoglutarate; 2-Hydroxy-3-oxopropanoate; D-Ribulose 1,5-bisphosphate; (R)-Methylmalonyl-CoA; Ethylene glycol; Mesaconate; 3-Ethylmalate; 3-Oxalomalate; 3-Propylmalate; Formyl phosphate; 2-Hydroxy-3-oxoadipate; 2-Hydroxy-3-oxosuccinate; trans-2,3-Epoxysuccinate; (R)-3-Hydroxybutanoyl-CoA; L-threo-3-Methylaspartate; L-Malyl-CoA; L-erythro-3-Methylmalyl-CoA; 2-Methylfumaryl-CoA; N-Formylderivatives; (2S)-Ethylmalonyl-CoA; (2S)-Methylsuccinyl-CoA; (2R)-Ethylmalonyl-CoA; D-Ribulose 1-phosphate

[Modules complete in this genome]
  Glyoxylate cycle (M00012)
  Glycine cleavage system (M00621)

[Related pathways]
  Glycolysis / Gluconeogenesis; Citrate cycle (TCA cycle); Pentose phosphate pathway; Ascorbate and aldarate metabolism; Fatty acid degradation; Purine metabolism; Alanine, aspartate and glutamate metabolism; Glycine, serine and threonine metabolism; Pyruvate metabolism; Carbon fixation by Calvin cycle; Vitamin B6 metabolism; Nitrogen metabolism
